# Inositol phosphate metabolism - Priestia flexa
KEGG pathway bfx00562
Organism: Priestia flexa (Prokaryotes > Bacteria > Bacilli > Priestia)
Derived from the reference map by orthology, which does not show that the pathway is active here.
Class: Metabolism > Carbohydrate metabolism

[Reactions]
1D-myo-Inositol 3-phosphate => myo-Inositol. 1D-myo-Inositol 3-phosphate + H2O <=> myo-Inositol + Orthophosphate (R01187, EC 3.1.3.25). Catalysed by myo-inositol-1(or 4)-monophosphatase: BC359_14240.
Inositol 1-phosphate => myo-Inositol. Inositol 1-phosphate + H2O <=> myo-Inositol + Orthophosphate (R01185, EC 3.1.3.25). Catalysed by myo-inositol-1(or 4)-monophosphatase: BC359_14240.
myo-Inositol <=> 2,4,6/3,5-Pentahydroxycyclohexanone. myo-Inositol + NAD+ <=> 2,4,6/3,5-Pentahydroxycyclohexanone + NADH + H+ (R01183, EC 1.1.1.18). Catalysed by myo-inositol 2-dehydrogenase / D-chiro-inositol 1-dehydrogenase: BC359_15700, BC359_15710.
2,4,6/3,5-Pentahydroxycyclohexanone <=> 3D-3,5/4-Trihydroxycyclohexane-1,2-dione. 2,4,6/3,5-Pentahydroxycyclohexanone <=> 3D-3,5/4-Trihydroxycyclohexane-1,2-dione + H2O (R02782, EC 4.2.1.44). Catalysed by inosose dehydratase: BC359_15680, BC359_10190.
3D-3,5/4-Trihydroxycyclohexane-1,2-dione => 5-Deoxy-D-glucuronate. 3D-3,5/4-Trihydroxycyclohexane-1,2-dione + H2O <=> 5-Deoxy-D-glucuronate (R08603, EC 3.7.1.22). Catalysed by 3D-(3,5/4)-trihydroxycyclohexane-1,2-dione acylhydrolase (decyclizing): BC359_15685.
5-Deoxy-D-glucuronate <=> 2-Deoxy-5-keto-D-gluconic acid (R08503, EC 5.3.1.30). Catalysed by 5-deoxy-glucuronate isomerase: BC359_15675.
2-Deoxy-5-keto-D-gluconic acid => 2-Deoxy-5-keto-D-gluconic acid 6-phosphate. 2-Deoxy-5-keto-D-gluconic acid + ATP <=> 2-Deoxy-5-keto-D-gluconic acid 6-phosphate + ADP (R05661, EC 2.7.1.92). Catalysed by 5-dehydro-2-deoxygluconokinase: BC359_15695.
3-Oxopropanoate => Acetyl-CoA. 3-Oxopropanoate + CoA + NAD+ <=> Acetyl-CoA + CO2 + NADH + H+ (R00705, EC 1.2.1.18, 1.2.1.27). Catalysed by malonate-semialdehyde dehydrogenase (acetylating) / methylmalonate-semialdehyde dehydrogenase: BC359_15690, BC359_05660.
3-Oxopropanoate => Acetyl-CoA. 3-Oxopropanoate + CoA + NADP+ <=> Acetyl-CoA + CO2 + NADPH + H+ (R00706, EC 1.2.1.18). Catalysed by malonate-semialdehyde dehydrogenase (acetylating) / methylmalonate-semialdehyde dehydrogenase: BC359_15690, BC359_05660.
Glycerone phosphate => D-Glyceraldehyde 3-phosphate. D-Glyceraldehyde 3-phosphate <=> Glycerone phosphate (R01015, EC 5.3.1.1). Catalysed by triosephosphate isomerase (TIM): BC359_02505.
myo-Inositol 4-phosphate => myo-Inositol. myo-Inositol 4-phosphate + H2O <=> myo-Inositol + Orthophosphate (R01186, EC 3.1.3.25). Catalysed by myo-inositol-1(or 4)-monophosphatase: BC359_14240.
1D-chiro-Inositol <=> 1-Keto-D-chiro-inositol. 1D-chiro-Inositol + NAD+ <=> 1-Keto-D-chiro-inositol + NADH + H+ (R09951, EC 1.1.1.369). Catalysed by myo-inositol 2-dehydrogenase / D-chiro-inositol 1-dehydrogenase: BC359_15700, BC359_15710.
scyllo-Inositol <=> 2,4,6/3,5-Pentahydroxycyclohexanone. scyllo-Inositol + NADP+ <=> 2,4,6/3,5-Pentahydroxycyclohexanone + NADPH + H+ (R09954, EC 1.1.1.-). Catalysed by scyllo-inositol 2-dehydrogenase (NADP+): BC359_15890.
